# Phytohormone action > signalling peptides > NCRP (non-cysteine-rich-peptide) category > CLE-peptide activity > CLE-precursor polypeptide

Organism: Zostera marina
Source: MapMan bin assignment (PLAZA 5.0)

Genes assigned to this bin (4):
Zosma03g28900, Zosma06g07520, Zosma05g32330, Zosma01g03560

Identifier: 11.10.1.10.1
Parent bin: Phytohormone action > signalling peptides > NCRP (non-cysteine-rich-peptide) category > CLE-peptide activity
